Organism: Aliigemmobacter aestuarii. Proteins placed by automatic annotation (unreviewed entries).

Member: magnesium-protoporphyrin IX monomethyl ester (oxidative) cyclase (EC 1.14.13.81). Genes: acsF (E7811_07930, A0A4S3MSP1)
  Mg-protoporphyrin IX 13-monomethyl ester + 3 NADPH + 3 O2 + 2 H(+) = 3,8-divinyl protochlorophyllide a + 3 NADP(+) + 5 H2O [RHEA:33235]

Pathway: chlorophyll biosynthesis (porphyrin-containing compound metabolism) in Aliigemmobacter aestuarii.
